Organism: Halomonas huangheensis. Proteins placed by automatic annotation (unreviewed entries).

Member: ribonucleoside-diphosphate reductase (EC 1.17.4.1). Genes: BJB45_10165 (W1N9W1), BJB45_10160 (W1NAY0)
  a 2'-deoxyribonucleoside 5'-diphosphate + [thioredoxin]-disulfide + H2O = a ribonucleoside 5'-diphosphate + [thioredoxin]-dithiol [RHEA:23252]

Pathway: DNA replication (genetic information processing) in Halomonas huangheensis.
